Organism: Ottowia beijingensis. Proteins placed by automatic annotation (unreviewed entries).

Other members. Genes: cobA (H0I39_01295, A0A853IPF6)

Pathway: siroheme biosynthesis (porphyrin-containing compound metabolism) in Ottowia beijingensis.
